Carbohydrate-active enzymes of one genome, by CAZy family (locus or protein name [GenBank protein]).
Glycoside Hydrolases (GH) in 35 proteins; GlycosylTransferases (GT) in 38 proteins; Polysaccharide Lyases (PL) in 2 proteins; Carbohydrate Esterases (CE) in 3 proteins; Auxiliary Activitys (AA) in 1 proteins; Carbohydrate-Binding Modules (CBM) in 9 proteins

GH3
  IF654_17060 (BglX) [QOF90616.1]
  IF654_03275 (NagZ) [QOF93731.1]
GH8
  IF654_21520 (BcsZ) [QOF91429.1]
GH13
  IF654_00755 (TreS) [QOF91760.1]
  IF654_05550 (TreC) [QOF92627.1]
  IF654_00710 [QOF91751.1]
  IF654_00760 (fragment) [QOF91761.1]
GH15
  IF654_19895 [QOF91132.1]
GH17
  IF654_02635 [QOF92102.1]
GH17+GT2
  IF654_16000 [QOF90420.1]
GH19
  IF654_00845 [QOF91777.1]
  IF654_17700 [QOF90728.1]
  IF654_20740 [QOF91287.1]
  IF654_22680 [QPF15658.1]
GH23
  IF654_03340 [QOF92233.1]
  IF654_02940 [QOF92161.1]
  IF654_15670 (MltF) [QOF90355.1]
GH23+CBM50+CBM50
  IF654_17780 [QOF90744.1]
GH24
  IF654_01560 [QOF91899.1]
GH25
  IF654_00180 [QOF91651.1]
GH39
  IF654_03405 [QOF92246.1]
GH50
  IF654_05100 [QOF92543.1]
GH73
  IF654_18675 (FlgJ) [QOF90908.1]
GH77
  IF654_00705 (MalQ) [QOF91750.1]
GH102
  IF654_08660 [QOF93196.1]
GH103
  IF654_07185 (MltB) [QOF92922.1]
  IF654_07150 [QOF92917.1]
GH166+CE21
  IF654_20050 [QOF91159.1]
GH186
  IF654_12075 [QOF93811.1]
GHnc
  IF654_03885 [QOF92337.1]
  IF654_03815 (MltG) [QOF92323.1]
  IF654_07180 [QOF92921.1]
GT2
  IF654_12440 [QOF89770.1]
  IF654_03435 [QOF92252.1]
  IF654_21530 (BcsA) [QOF91431.1]
  IF654_00740 [QOF91757.1]
  IF654_02150 [QOF92008.1]
  IF654_12080 (MdoH) [QOF89701.1]
  IF654_12690 [QOF89816.1]
  IF654_02110 [QOF92001.1]
  IF654_02145 [QOF92007.1]
  IF654_20955 (ArnC) [QOF91325.1]
  IF654_15325 [QOF93841.1]
GT4
  IF654_15030 [QOF90237.1]
  IF654_12685 [QOF89815.1]
  IF654_02135 [QOF92005.1]
  IF654_12620 [QOF89802.1]
  IF654_03410 [QOF92247.1]
  IF654_20075 (PelF) [QOF91163.1]
  IF654_03415 [QOF92248.1]
  IF654_03400 [QOF92245.1]
  IF654_12665 [QOF89811.1]
GT5
  IF654_00695 (GlgA) [QOF91748.1]
GT9
  IF654_12610 (WaaF) [QOF89800.1]
  IF654_12615 (WaaC) [QOF89801.1]
GT19
  IF654_16115 (LpxB) [QOF93847.1]
GT28
  IF654_06020 (MurG) [QOF92711.1]
GT30
  IF654_12735 (WaaA) [QOF89824.1]
GT35
  IF654_11910 [QOF89669.1]
GT51
  IF654_14340 (MrcB) [QOF90115.1]
  IF654_13480 (PbpC) [QOF89963.1]
  IF654_09125 (MtgA) [QOF93786.1]
  IF654_12225 [QOF89729.1]
GT83
  IF654_20940 (ArnT) [QOF91322.1]
GT104
  IF654_03600 (EarP) [QOF92285.1]
GT119
  IF654_06025 (FtsW) [QOF93759.1]
  IF654_07190 (RodA) [QOF93774.1]
GT121
  IF654_12700 [QOF89817.1]
GTnc
  IF654_21430 [QOF91412.1]
PL5
  IF654_15295 [QOF90287.1]
PL7
  IF654_08580 [QOF93181.1]
CE4
  IF654_19085 (PuuE) [QOF90986.1]
CE11
  IF654_05990 [QOF92705.1]
AA10+CBM73
  IF654_12285 (GbpA) [QOF89741.1]
CBM48+GH13
  IF654_00720 (GlgX) [QOF91753.1]
  IF654_00700 (TreZ) [QOF91749.1]
  IF654_00750 (GlgB) [QOF91759.1]
CBM50
  IF654_16200 [QOF90457.1]
  IF654_12890 [QOF93818.1]
  IF654_11575 (LysM) [QOF89609.1]
  IF654_22200 [QOF91554.1]

The entry described above is Pseudomonas lundensis 2T.2.5.2.